# Xylene degradation - Amycolatopsis mongoliensis
KEGG pathway amog00622
Organism: Amycolatopsis mongoliensis (Prokaryotes > Bacteria > Actinomycetota > Amycolatopsis)
Genes are placed on KEGG's reference pathway by orthology. The organism may not use every step.
Class: Metabolism > Xenobiotics biodegradation and metabolism

## Reactions
  p-Tolualdehyde => Toluate. p-Tolualdehyde + NADP+ + H2O <=> Toluate + NADPH + H+ (R05289, EC 1.2.1.28). Catalysed by benzaldehyde dehydrogenase (NAD): QRX60_45845.
  2-Methylbenzaldehyde => o-Toluate. 2-Methylbenzaldehyde + NADP+ + H2O <=> o-Toluate + NADPH + H+ (R05663, EC 1.2.1.28). Catalysed by benzaldehyde dehydrogenase (NAD): QRX60_45845.
  3-Methylbenzaldehyde => m-Methylbenzoate. 3-Methylbenzaldehyde + NADP+ + H2O <=> m-Methylbenzoate + NADPH + H+ (R05664, EC 1.2.1.28). Catalysed by benzaldehyde dehydrogenase (NAD): QRX60_45845.
  2-Hydroxy-2,4-pentadienoate => 4-Hydroxy-2-oxopentanoate. 2-Hydroxy-2,4-pentadienoate + H2O <=> 4-Hydroxy-2-oxopentanoate (R02601, EC 4.2.1.80). Catalysed by 2-keto-4-pentenoate hydratase: QRX60_15525, QRX60_29030.
  4-Hydroxy-2-oxopentanoate => Pyruvate + Acetaldehyde. Acetaldehyde + Pyruvate <=> 4-Hydroxy-2-oxopentanoate (R00750, EC 4.1.3.39). Catalysed by 4-hydroxy 2-oxovalerate aldolase: dmpG (QRX60_29040), dmpG (QRX60_35165), QRX60_43770.
  Acetaldehyde <=> Acetyl-CoA. Acetaldehyde + CoA + NAD+ <=> Acetyl-CoA + NADH + H+ (R00228, EC 1.2.1.10). Catalysed by acetaldehyde dehydrogenase: QRX60_29035, QRX60_35160.
  4-Methylcatechol => 2-Hydroxy-5-methyl-cis,cis-muconic semialdehyde. 4-Methylcatechol + Oxygen <=> 2-Hydroxy-5-methyl-cis,cis-muconic semialdehyde (R05295, EC 1.13.11.2). Catalysed by catechol 2,3-dioxygenase: QRX60_28960.
  2-Hydroxy-5-methyl-cis,cis-muconate <=> 2-Oxo-5-methyl-cis-muconate (R05389, EC 5.3.2.6). Catalysed by 4-oxalocrotonate tautomerase: QRX60_14210, QRX60_46390.
  2-Oxo-5-methyl-cis-muconate => 2-Hydroxy-cis-hex-2,4-dienoate. 2-Oxo-5-methyl-cis-muconate <=> 2-Hydroxy-cis-hex-2,4-dienoate + CO2 (R05374, EC 4.1.1.77). Catalysed by 2-oxo-3-hexenedioate decarboxylase: QRX60_15530.
  2,3-Dihydroxytoluene => 2-Hydroxy-6-keto-2,4-heptadienoate. 2,3-Dihydroxytoluene + Oxygen <=> 2-Hydroxy-6-keto-2,4-heptadienoate (R04089, EC 1.13.11.2). Catalysed by catechol 2,3-dioxygenase: QRX60_28960.
